MapMan bin: Protein homeostasis > ubiquitin-proteasome system > ubiquitin-fold protein deconjugation > ubiquitin deconjugation > UCH deubiquitinase activities > deubiquitinase (UCH3)
Species: Lolium perenne
Database: MapMan bin assignment (PLAZA 5.0)
Identifier: 19.2.3.1.3.2
Parent bin: Protein homeostasis > ubiquitin-proteasome system > ubiquitin-fold protein deconjugation > ubiquitin deconjugation > UCH deubiquitinase activities

Genes assigned to this bin (3):
- V3.Lp_chr2_0G18706
- V3.Lp_chr2_0G23690
- V3.Lp_chr6_0G12762
